Cytoskeleton organisation > microtubular network > microtubule Tubulin heterodimer formation > CCT-interacting tubulin folding cofactor (PLP3)
Lonicera japonica, MapMan bin assignment (PLAZA 5.0)

Identifier: 20.1.2.3
Parent bin: Cytoskeleton organisation > microtubular network > microtubule Tubulin heterodimer formation

Genes assigned to this bin (1):
- Lj2C458T3
